CALU
Organism: Homo sapiens
Evidence: text mining, prediction, high-throughput screens or automatic expansion of pathway diagrams; not curated as such by hand
Identifier: O43852
Protein name: Calumenin

Text-mined or predicted regulation:
1. Transcription factors without a cited paper, each regulates transcription of CALU: CEBPA, E2F4, EGR1, FOS, FOXA1, GATA2, MITF [PAZAR, DoRothEA confidence D]; E2F6, NFYA, NFYB [ENCODE-proximal]; ETS1 [ARACNe-GTEx, PAZAR, DoRothEA confidence D]; KLF13 [ReMap, DoRothEA confidence D]